# Cell wall organisation > cell wall proteins > hydroxyproline-rich glycoprotein activities > extensin activities > extensin glycosylation > extensin beta-1,3-arabinofuranosyltransferase (XEG113)

Organism: Beta vulgaris
Source: MapMan bin assignment (PLAZA 5.0)

Genes assigned to this bin (1):
- EL10Ac5g12587

Identifier: 21.4.1.3.3.3
Parent bin: Cell wall organisation > cell wall proteins > hydroxyproline-rich glycoprotein activities > extensin activities > extensin glycosylation
